Organism: Trifolium pratense
Source: PlantRegMap
Method: promoter scan with the factor's binding motif, no further support

Genes with the motif in their promoter (661):
Tp57577_TGAC_v2_gene10016, Tp57577_TGAC_v2_gene10024, Tp57577_TGAC_v2_gene10039, Tp57577_TGAC_v2_gene1009, Tp57577_TGAC_v2_gene10211, Tp57577_TGAC_v2_gene10212, Tp57577_TGAC_v2_gene10217, Tp57577_TGAC_v2_gene10226, Tp57577_TGAC_v2_gene10249, Tp57577_TGAC_v2_gene10276, Tp57577_TGAC_v2_gene10325, Tp57577_TGAC_v2_gene10333, Tp57577_TGAC_v2_gene10347, Tp57577_TGAC_v2_gene10405, Tp57577_TGAC_v2_gene10455, Tp57577_TGAC_v2_gene10552, Tp57577_TGAC_v2_gene10577, Tp57577_TGAC_v2_gene10683, Tp57577_TGAC_v2_gene10804, Tp57577_TGAC_v2_gene10830, Tp57577_TGAC_v2_gene1084, Tp57577_TGAC_v2_gene10886, Tp57577_TGAC_v2_gene110, Tp57577_TGAC_v2_gene11086, Tp57577_TGAC_v2_gene11110,
Tp57577_TGAC_v2_gene11153, Tp57577_TGAC_v2_gene11160, Tp57577_TGAC_v2_gene11249, Tp57577_TGAC_v2_gene11415, Tp57577_TGAC_v2_gene11416, Tp57577_TGAC_v2_gene1142, Tp57577_TGAC_v2_gene11427, Tp57577_TGAC_v2_gene11533, Tp57577_TGAC_v2_gene11814, Tp57577_TGAC_v2_gene12221, Tp57577_TGAC_v2_gene12276, Tp57577_TGAC_v2_gene12293, Tp57577_TGAC_v2_gene12308, Tp57577_TGAC_v2_gene12324, Tp57577_TGAC_v2_gene12337, Tp57577_TGAC_v2_gene12390, Tp57577_TGAC_v2_gene12420, Tp57577_TGAC_v2_gene12422, Tp57577_TGAC_v2_gene12519, Tp57577_TGAC_v2_gene12524, Tp57577_TGAC_v2_gene12572, Tp57577_TGAC_v2_gene12626, Tp57577_TGAC_v2_gene12627, Tp57577_TGAC_v2_gene12637, Tp57577_TGAC_v2_gene12816,
Tp57577_TGAC_v2_gene12837, Tp57577_TGAC_v2_gene12927, Tp57577_TGAC_v2_gene13106, Tp57577_TGAC_v2_gene13124, Tp57577_TGAC_v2_gene13202, Tp57577_TGAC_v2_gene13233, Tp57577_TGAC_v2_gene13254, Tp57577_TGAC_v2_gene13256, Tp57577_TGAC_v2_gene1326, Tp57577_TGAC_v2_gene13296, Tp57577_TGAC_v2_gene13303, Tp57577_TGAC_v2_gene13427, Tp57577_TGAC_v2_gene13454, Tp57577_TGAC_v2_gene13478, Tp57577_TGAC_v2_gene1357, Tp57577_TGAC_v2_gene13607, Tp57577_TGAC_v2_gene13615, Tp57577_TGAC_v2_gene13620, Tp57577_TGAC_v2_gene13631, Tp57577_TGAC_v2_gene13734, Tp57577_TGAC_v2_gene13765, Tp57577_TGAC_v2_gene139, Tp57577_TGAC_v2_gene13907, Tp57577_TGAC_v2_gene13952, Tp57577_TGAC_v2_gene14079,
Tp57577_TGAC_v2_gene14099, Tp57577_TGAC_v2_gene14124, Tp57577_TGAC_v2_gene14183, Tp57577_TGAC_v2_gene14194, Tp57577_TGAC_v2_gene14223, Tp57577_TGAC_v2_gene14296, Tp57577_TGAC_v2_gene14374, Tp57577_TGAC_v2_gene14391, Tp57577_TGAC_v2_gene14420, Tp57577_TGAC_v2_gene14492, Tp57577_TGAC_v2_gene14530, Tp57577_TGAC_v2_gene14540, Tp57577_TGAC_v2_gene14569, Tp57577_TGAC_v2_gene14612, Tp57577_TGAC_v2_gene14621, Tp57577_TGAC_v2_gene14634, Tp57577_TGAC_v2_gene14732, Tp57577_TGAC_v2_gene14751, Tp57577_TGAC_v2_gene14858, Tp57577_TGAC_v2_gene14867, Tp57577_TGAC_v2_gene14905, Tp57577_TGAC_v2_gene14910, Tp57577_TGAC_v2_gene14993, Tp57577_TGAC_v2_gene15017, Tp57577_TGAC_v2_gene1506,
Tp57577_TGAC_v2_gene15064, Tp57577_TGAC_v2_gene1509, Tp57577_TGAC_v2_gene15140, Tp57577_TGAC_v2_gene15203, Tp57577_TGAC_v2_gene15213, Tp57577_TGAC_v2_gene15217, Tp57577_TGAC_v2_gene15230, Tp57577_TGAC_v2_gene15320, Tp57577_TGAC_v2_gene15354, Tp57577_TGAC_v2_gene15529, Tp57577_TGAC_v2_gene15546, Tp57577_TGAC_v2_gene1555, Tp57577_TGAC_v2_gene15597, Tp57577_TGAC_v2_gene15658, Tp57577_TGAC_v2_gene1577, Tp57577_TGAC_v2_gene15775, Tp57577_TGAC_v2_gene15819, Tp57577_TGAC_v2_gene15839, Tp57577_TGAC_v2_gene15847, Tp57577_TGAC_v2_gene15850, Tp57577_TGAC_v2_gene16047, Tp57577_TGAC_v2_gene16211, Tp57577_TGAC_v2_gene16237, Tp57577_TGAC_v2_gene1625, Tp57577_TGAC_v2_gene164,
Tp57577_TGAC_v2_gene16636, Tp57577_TGAC_v2_gene16658, Tp57577_TGAC_v2_gene16679, Tp57577_TGAC_v2_gene16690, Tp57577_TGAC_v2_gene16811, Tp57577_TGAC_v2_gene16870, Tp57577_TGAC_v2_gene16950, Tp57577_TGAC_v2_gene17082, Tp57577_TGAC_v2_gene17280, Tp57577_TGAC_v2_gene17284, Tp57577_TGAC_v2_gene17519, Tp57577_TGAC_v2_gene17536, Tp57577_TGAC_v2_gene17564, Tp57577_TGAC_v2_gene17665, Tp57577_TGAC_v2_gene17674, Tp57577_TGAC_v2_gene17807, Tp57577_TGAC_v2_gene17825, Tp57577_TGAC_v2_gene1791, Tp57577_TGAC_v2_gene17956, Tp57577_TGAC_v2_gene18031, Tp57577_TGAC_v2_gene18114, Tp57577_TGAC_v2_gene1813, Tp57577_TGAC_v2_gene18130, Tp57577_TGAC_v2_gene18255, Tp57577_TGAC_v2_gene1841,
Tp57577_TGAC_v2_gene18421, Tp57577_TGAC_v2_gene18524, Tp57577_TGAC_v2_gene18588, Tp57577_TGAC_v2_gene18691, Tp57577_TGAC_v2_gene18744, Tp57577_TGAC_v2_gene18748, Tp57577_TGAC_v2_gene1878, Tp57577_TGAC_v2_gene18816, Tp57577_TGAC_v2_gene18825, Tp57577_TGAC_v2_gene18942, Tp57577_TGAC_v2_gene19030, Tp57577_TGAC_v2_gene19106, Tp57577_TGAC_v2_gene19108, Tp57577_TGAC_v2_gene19169, Tp57577_TGAC_v2_gene19255, Tp57577_TGAC_v2_gene19481, Tp57577_TGAC_v2_gene19501, Tp57577_TGAC_v2_gene19522, Tp57577_TGAC_v2_gene19549, Tp57577_TGAC_v2_gene19608, Tp57577_TGAC_v2_gene19622, Tp57577_TGAC_v2_gene19646, Tp57577_TGAC_v2_gene19708, Tp57577_TGAC_v2_gene19712, Tp57577_TGAC_v2_gene19746,
Tp57577_TGAC_v2_gene19752, Tp57577_TGAC_v2_gene19757, Tp57577_TGAC_v2_gene19782, Tp57577_TGAC_v2_gene19799, Tp57577_TGAC_v2_gene1989, Tp57577_TGAC_v2_gene19931, Tp57577_TGAC_v2_gene19953, Tp57577_TGAC_v2_gene2003, Tp57577_TGAC_v2_gene2004, Tp57577_TGAC_v2_gene20081, Tp57577_TGAC_v2_gene20153, Tp57577_TGAC_v2_gene2023, Tp57577_TGAC_v2_gene20272, Tp57577_TGAC_v2_gene20474, Tp57577_TGAC_v2_gene20556, Tp57577_TGAC_v2_gene206, Tp57577_TGAC_v2_gene20702, Tp57577_TGAC_v2_gene20744, Tp57577_TGAC_v2_gene20757, Tp57577_TGAC_v2_gene20809, Tp57577_TGAC_v2_gene20837, Tp57577_TGAC_v2_gene20850, Tp57577_TGAC_v2_gene20854, Tp57577_TGAC_v2_gene20881, Tp57577_TGAC_v2_gene20885,
Tp57577_TGAC_v2_gene20991, Tp57577_TGAC_v2_gene2100, Tp57577_TGAC_v2_gene21068, Tp57577_TGAC_v2_gene21160, Tp57577_TGAC_v2_gene21165, Tp57577_TGAC_v2_gene21175, Tp57577_TGAC_v2_gene21178, Tp57577_TGAC_v2_gene21448, Tp57577_TGAC_v2_gene21510, Tp57577_TGAC_v2_gene21664, Tp57577_TGAC_v2_gene21779, Tp57577_TGAC_v2_gene21828, Tp57577_TGAC_v2_gene2188, Tp57577_TGAC_v2_gene21887, Tp57577_TGAC_v2_gene22197, Tp57577_TGAC_v2_gene22220, Tp57577_TGAC_v2_gene22221, Tp57577_TGAC_v2_gene22246, Tp57577_TGAC_v2_gene22383, Tp57577_TGAC_v2_gene22412, Tp57577_TGAC_v2_gene22467, Tp57577_TGAC_v2_gene22472, Tp57577_TGAC_v2_gene2255, Tp57577_TGAC_v2_gene22669, Tp57577_TGAC_v2_gene2268,
Tp57577_TGAC_v2_gene22711, Tp57577_TGAC_v2_gene22717, Tp57577_TGAC_v2_gene22751, Tp57577_TGAC_v2_gene2290, Tp57577_TGAC_v2_gene22940, Tp57577_TGAC_v2_gene22993, Tp57577_TGAC_v2_gene23075, Tp57577_TGAC_v2_gene23136, Tp57577_TGAC_v2_gene23213, Tp57577_TGAC_v2_gene23220, Tp57577_TGAC_v2_gene23308, Tp57577_TGAC_v2_gene23322, Tp57577_TGAC_v2_gene23341, Tp57577_TGAC_v2_gene23413, Tp57577_TGAC_v2_gene23418, Tp57577_TGAC_v2_gene2344, Tp57577_TGAC_v2_gene23440, Tp57577_TGAC_v2_gene23453, Tp57577_TGAC_v2_gene23629, Tp57577_TGAC_v2_gene23668, Tp57577_TGAC_v2_gene23676, Tp57577_TGAC_v2_gene23713, Tp57577_TGAC_v2_gene23755, Tp57577_TGAC_v2_gene23814, Tp57577_TGAC_v2_gene23907,
Tp57577_TGAC_v2_gene24032, Tp57577_TGAC_v2_gene24058, Tp57577_TGAC_v2_gene24173, Tp57577_TGAC_v2_gene24178, Tp57577_TGAC_v2_gene24187, Tp57577_TGAC_v2_gene24271, Tp57577_TGAC_v2_gene24364, Tp57577_TGAC_v2_gene24410, Tp57577_TGAC_v2_gene24468, Tp57577_TGAC_v2_gene24737, Tp57577_TGAC_v2_gene24941, Tp57577_TGAC_v2_gene24976, Tp57577_TGAC_v2_gene25018, Tp57577_TGAC_v2_gene25112, Tp57577_TGAC_v2_gene25169, Tp57577_TGAC_v2_gene25258, Tp57577_TGAC_v2_gene25272, Tp57577_TGAC_v2_gene25339, Tp57577_TGAC_v2_gene25419, Tp57577_TGAC_v2_gene25434, Tp57577_TGAC_v2_gene25436, Tp57577_TGAC_v2_gene25437, Tp57577_TGAC_v2_gene25560, Tp57577_TGAC_v2_gene25623, Tp57577_TGAC_v2_gene25631,
Tp57577_TGAC_v2_gene25667, Tp57577_TGAC_v2_gene25863, Tp57577_TGAC_v2_gene25923, Tp57577_TGAC_v2_gene25962, Tp57577_TGAC_v2_gene25987, Tp57577_TGAC_v2_gene26101, Tp57577_TGAC_v2_gene26187, Tp57577_TGAC_v2_gene26292, Tp57577_TGAC_v2_gene26297, Tp57577_TGAC_v2_gene26336, Tp57577_TGAC_v2_gene26746, Tp57577_TGAC_v2_gene26763, Tp57577_TGAC_v2_gene26846, Tp57577_TGAC_v2_gene26855, Tp57577_TGAC_v2_gene26979, Tp57577_TGAC_v2_gene27140, Tp57577_TGAC_v2_gene2718, Tp57577_TGAC_v2_gene27241, Tp57577_TGAC_v2_gene27244, Tp57577_TGAC_v2_gene27386, Tp57577_TGAC_v2_gene27465, Tp57577_TGAC_v2_gene27531, Tp57577_TGAC_v2_gene2761, Tp57577_TGAC_v2_gene27697, Tp57577_TGAC_v2_gene2773,
Tp57577_TGAC_v2_gene27824, Tp57577_TGAC_v2_gene27879, Tp57577_TGAC_v2_gene28054, Tp57577_TGAC_v2_gene28082, Tp57577_TGAC_v2_gene28153, Tp57577_TGAC_v2_gene28312, Tp57577_TGAC_v2_gene2839, Tp57577_TGAC_v2_gene28533, Tp57577_TGAC_v2_gene28551, Tp57577_TGAC_v2_gene28674, Tp57577_TGAC_v2_gene28878, Tp57577_TGAC_v2_gene28909, Tp57577_TGAC_v2_gene29006, Tp57577_TGAC_v2_gene29013, Tp57577_TGAC_v2_gene29022, Tp57577_TGAC_v2_gene29023, Tp57577_TGAC_v2_gene29046, Tp57577_TGAC_v2_gene29088, Tp57577_TGAC_v2_gene29220, Tp57577_TGAC_v2_gene29246, Tp57577_TGAC_v2_gene29292, Tp57577_TGAC_v2_gene29296, Tp57577_TGAC_v2_gene29364, Tp57577_TGAC_v2_gene29412, Tp57577_TGAC_v2_gene29491,
Tp57577_TGAC_v2_gene29540, Tp57577_TGAC_v2_gene2955, Tp57577_TGAC_v2_gene29608, Tp57577_TGAC_v2_gene29639, Tp57577_TGAC_v2_gene29657, Tp57577_TGAC_v2_gene29681, Tp57577_TGAC_v2_gene29933, Tp57577_TGAC_v2_gene300, Tp57577_TGAC_v2_gene30067, Tp57577_TGAC_v2_gene30116, Tp57577_TGAC_v2_gene30125, Tp57577_TGAC_v2_gene30132, Tp57577_TGAC_v2_gene30257, Tp57577_TGAC_v2_gene30384, Tp57577_TGAC_v2_gene30533, Tp57577_TGAC_v2_gene30557, Tp57577_TGAC_v2_gene3061, Tp57577_TGAC_v2_gene30654, Tp57577_TGAC_v2_gene30657, Tp57577_TGAC_v2_gene30876, Tp57577_TGAC_v2_gene30889, Tp57577_TGAC_v2_gene30930, Tp57577_TGAC_v2_gene30998, Tp57577_TGAC_v2_gene31, Tp57577_TGAC_v2_gene31024,
Tp57577_TGAC_v2_gene3118, Tp57577_TGAC_v2_gene31202, Tp57577_TGAC_v2_gene31218, Tp57577_TGAC_v2_gene31220, Tp57577_TGAC_v2_gene31258, Tp57577_TGAC_v2_gene31422, Tp57577_TGAC_v2_gene31435, Tp57577_TGAC_v2_gene31454, Tp57577_TGAC_v2_gene31577, Tp57577_TGAC_v2_gene31635, Tp57577_TGAC_v2_gene3169, Tp57577_TGAC_v2_gene31843, Tp57577_TGAC_v2_gene31883, Tp57577_TGAC_v2_gene31931, Tp57577_TGAC_v2_gene32129, Tp57577_TGAC_v2_gene32198, Tp57577_TGAC_v2_gene32282, Tp57577_TGAC_v2_gene32287, Tp57577_TGAC_v2_gene32324, Tp57577_TGAC_v2_gene32394, Tp57577_TGAC_v2_gene32403, Tp57577_TGAC_v2_gene32421, Tp57577_TGAC_v2_gene32430, Tp57577_TGAC_v2_gene3249, Tp57577_TGAC_v2_gene32564,
Tp57577_TGAC_v2_gene32729, Tp57577_TGAC_v2_gene32749, Tp57577_TGAC_v2_gene32758, Tp57577_TGAC_v2_gene32795, Tp57577_TGAC_v2_gene3281, Tp57577_TGAC_v2_gene32853, Tp57577_TGAC_v2_gene32854, Tp57577_TGAC_v2_gene32855, Tp57577_TGAC_v2_gene32908, Tp57577_TGAC_v2_gene32941, Tp57577_TGAC_v2_gene32943, Tp57577_TGAC_v2_gene33007, Tp57577_TGAC_v2_gene3328, Tp57577_TGAC_v2_gene33295, Tp57577_TGAC_v2_gene33313, Tp57577_TGAC_v2_gene33325, Tp57577_TGAC_v2_gene33362, Tp57577_TGAC_v2_gene33426, Tp57577_TGAC_v2_gene33458, Tp57577_TGAC_v2_gene33472, Tp57577_TGAC_v2_gene335, Tp57577_TGAC_v2_gene3350, Tp57577_TGAC_v2_gene33534, Tp57577_TGAC_v2_gene33553, Tp57577_TGAC_v2_gene33613,
Tp57577_TGAC_v2_gene33642, Tp57577_TGAC_v2_gene33869, Tp57577_TGAC_v2_gene33927, Tp57577_TGAC_v2_gene34008, Tp57577_TGAC_v2_gene3409, Tp57577_TGAC_v2_gene34103, Tp57577_TGAC_v2_gene34122, Tp57577_TGAC_v2_gene3413, Tp57577_TGAC_v2_gene34137, Tp57577_TGAC_v2_gene34138, Tp57577_TGAC_v2_gene34173, Tp57577_TGAC_v2_gene34195, Tp57577_TGAC_v2_gene34220, Tp57577_TGAC_v2_gene34301, Tp57577_TGAC_v2_gene34302, Tp57577_TGAC_v2_gene34326, Tp57577_TGAC_v2_gene34434, Tp57577_TGAC_v2_gene34443, Tp57577_TGAC_v2_gene3445, Tp57577_TGAC_v2_gene34666, Tp57577_TGAC_v2_gene34702, Tp57577_TGAC_v2_gene34704, Tp57577_TGAC_v2_gene3473, Tp57577_TGAC_v2_gene34780, Tp57577_TGAC_v2_gene34823,
Tp57577_TGAC_v2_gene34903, Tp57577_TGAC_v2_gene34928, Tp57577_TGAC_v2_gene35131, Tp57577_TGAC_v2_gene35168, Tp57577_TGAC_v2_gene35180, Tp57577_TGAC_v2_gene35332, Tp57577_TGAC_v2_gene35333, Tp57577_TGAC_v2_gene35337, Tp57577_TGAC_v2_gene3546, Tp57577_TGAC_v2_gene3571, Tp57577_TGAC_v2_gene35845, Tp57577_TGAC_v2_gene3588, Tp57577_TGAC_v2_gene359, Tp57577_TGAC_v2_gene35906, Tp57577_TGAC_v2_gene35910, Tp57577_TGAC_v2_gene35924, Tp57577_TGAC_v2_gene35997, Tp57577_TGAC_v2_gene36089, Tp57577_TGAC_v2_gene3612, Tp57577_TGAC_v2_gene36126, Tp57577_TGAC_v2_gene362, Tp57577_TGAC_v2_gene36361, Tp57577_TGAC_v2_gene36375, Tp57577_TGAC_v2_gene36428, Tp57577_TGAC_v2_gene36432,
Tp57577_TGAC_v2_gene36434, Tp57577_TGAC_v2_gene36451, Tp57577_TGAC_v2_gene36536, Tp57577_TGAC_v2_gene36544, Tp57577_TGAC_v2_gene36585, Tp57577_TGAC_v2_gene36637, Tp57577_TGAC_v2_gene36669, Tp57577_TGAC_v2_gene36811, Tp57577_TGAC_v2_gene36841, Tp57577_TGAC_v2_gene36871, Tp57577_TGAC_v2_gene36872, Tp57577_TGAC_v2_gene36950, Tp57577_TGAC_v2_gene36990, Tp57577_TGAC_v2_gene36995, Tp57577_TGAC_v2_gene3704, Tp57577_TGAC_v2_gene37120, Tp57577_TGAC_v2_gene37214, Tp57577_TGAC_v2_gene37240, Tp57577_TGAC_v2_gene37259, Tp57577_TGAC_v2_gene37371, Tp57577_TGAC_v2_gene37440, Tp57577_TGAC_v2_gene37447, Tp57577_TGAC_v2_gene37475, Tp57577_TGAC_v2_gene37526, Tp57577_TGAC_v2_gene37537,
Tp57577_TGAC_v2_gene37717, Tp57577_TGAC_v2_gene37736, Tp57577_TGAC_v2_gene37767, Tp57577_TGAC_v2_gene37822, Tp57577_TGAC_v2_gene37851, Tp57577_TGAC_v2_gene38084, Tp57577_TGAC_v2_gene38086, Tp57577_TGAC_v2_gene38230, Tp57577_TGAC_v2_gene38339, Tp57577_TGAC_v2_gene38387, Tp57577_TGAC_v2_gene38534, Tp57577_TGAC_v2_gene38572, Tp57577_TGAC_v2_gene38696, Tp57577_TGAC_v2_gene38707, Tp57577_TGAC_v2_gene38747, Tp57577_TGAC_v2_gene38833, Tp57577_TGAC_v2_gene38870, Tp57577_TGAC_v2_gene38890, Tp57577_TGAC_v2_gene389, Tp57577_TGAC_v2_gene38920, Tp57577_TGAC_v2_gene38923, Tp57577_TGAC_v2_gene38973, Tp57577_TGAC_v2_gene38981, Tp57577_TGAC_v2_gene38992, Tp57577_TGAC_v2_gene39047,
Tp57577_TGAC_v2_gene39076, Tp57577_TGAC_v2_gene39167, Tp57577_TGAC_v2_gene39202, Tp57577_TGAC_v2_gene39267, Tp57577_TGAC_v2_gene39269, Tp57577_TGAC_v2_gene39284, Tp57577_TGAC_v2_gene39299, Tp57577_TGAC_v2_gene39486, Tp57577_TGAC_v2_gene39499, Tp57577_TGAC_v2_gene39650, Tp57577_TGAC_v2_gene39663, Tp57577_TGAC_v2_gene39915, Tp57577_TGAC_v2_gene39936, Tp57577_TGAC_v2_gene39950, Tp57577_TGAC_v2_gene39962, Tp57577_TGAC_v2_gene39981, Tp57577_TGAC_v2_gene39991, Tp57577_TGAC_v2_gene40064, Tp57577_TGAC_v2_gene40184, Tp57577_TGAC_v2_gene40219, Tp57577_TGAC_v2_gene40278, Tp57577_TGAC_v2_gene40309, Tp57577_TGAC_v2_gene40341, Tp57577_TGAC_v2_gene40376, Tp57577_TGAC_v2_gene4038,
Tp57577_TGAC_v2_gene404, Tp57577_TGAC_v2_gene40549, Tp57577_TGAC_v2_gene40639, Tp57577_TGAC_v2_gene40769, Tp57577_TGAC_v2_gene40781, Tp57577_TGAC_v2_gene40825, Tp57577_TGAC_v2_gene40862, Tp57577_TGAC_v2_gene4106, Tp57577_TGAC_v2_gene422, Tp57577_TGAC_v2_gene4223, Tp57577_TGAC_v2_gene4228, Tp57577_TGAC_v2_gene4248, Tp57577_TGAC_v2_gene429, Tp57577_TGAC_v2_gene43, Tp57577_TGAC_v2_gene4304, Tp57577_TGAC_v2_gene4427, Tp57577_TGAC_v2_gene4456, Tp57577_TGAC_v2_gene4482, Tp57577_TGAC_v2_gene4523, Tp57577_TGAC_v2_gene4549, Tp57577_TGAC_v2_gene4576, Tp57577_TGAC_v2_gene4605, Tp57577_TGAC_v2_gene4615, Tp57577_TGAC_v2_gene4618, Tp57577_TGAC_v2_gene4717,
Tp57577_TGAC_v2_gene4879, Tp57577_TGAC_v2_gene5006, Tp57577_TGAC_v2_gene5019, Tp57577_TGAC_v2_gene5132, Tp57577_TGAC_v2_gene5188, Tp57577_TGAC_v2_gene5223, Tp57577_TGAC_v2_gene53, Tp57577_TGAC_v2_gene5354, Tp57577_TGAC_v2_gene5366, Tp57577_TGAC_v2_gene5384, Tp57577_TGAC_v2_gene542, Tp57577_TGAC_v2_gene5450, Tp57577_TGAC_v2_gene5509, Tp57577_TGAC_v2_gene5524, Tp57577_TGAC_v2_gene5650, Tp57577_TGAC_v2_gene5655, Tp57577_TGAC_v2_gene5659, Tp57577_TGAC_v2_gene5697, Tp57577_TGAC_v2_gene5740, Tp57577_TGAC_v2_gene5753, Tp57577_TGAC_v2_gene5760, Tp57577_TGAC_v2_gene5772, Tp57577_TGAC_v2_gene5789, Tp57577_TGAC_v2_gene5821, Tp57577_TGAC_v2_gene5828,
Tp57577_TGAC_v2_gene5882, Tp57577_TGAC_v2_gene589, Tp57577_TGAC_v2_gene5900, Tp57577_TGAC_v2_gene5941, Tp57577_TGAC_v2_gene604, Tp57577_TGAC_v2_gene6061, Tp57577_TGAC_v2_gene6063, Tp57577_TGAC_v2_gene6110, Tp57577_TGAC_v2_gene6156, Tp57577_TGAC_v2_gene6262, Tp57577_TGAC_v2_gene6297, Tp57577_TGAC_v2_gene6323, Tp57577_TGAC_v2_gene6326, Tp57577_TGAC_v2_gene6354, Tp57577_TGAC_v2_gene6383, Tp57577_TGAC_v2_gene6390, Tp57577_TGAC_v2_gene6465, Tp57577_TGAC_v2_gene6648, Tp57577_TGAC_v2_gene6677, Tp57577_TGAC_v2_gene6876, Tp57577_TGAC_v2_gene7024, Tp57577_TGAC_v2_gene7107, Tp57577_TGAC_v2_gene7166, Tp57577_TGAC_v2_gene7183, Tp57577_TGAC_v2_gene7289,
Tp57577_TGAC_v2_gene7324, Tp57577_TGAC_v2_gene7342, Tp57577_TGAC_v2_gene7547, Tp57577_TGAC_v2_gene7549, Tp57577_TGAC_v2_gene7582, Tp57577_TGAC_v2_gene7593, Tp57577_TGAC_v2_gene7598, Tp57577_TGAC_v2_gene7708, Tp57577_TGAC_v2_gene7715, Tp57577_TGAC_v2_gene7847, Tp57577_TGAC_v2_gene7857, Tp57577_TGAC_v2_gene787, Tp57577_TGAC_v2_gene7890, Tp57577_TGAC_v2_gene7898, Tp57577_TGAC_v2_gene798, Tp57577_TGAC_v2_gene7998, Tp57577_TGAC_v2_gene8027, Tp57577_TGAC_v2_gene8034, Tp57577_TGAC_v2_gene8112, Tp57577_TGAC_v2_gene8271, Tp57577_TGAC_v2_gene8275, Tp57577_TGAC_v2_gene8425, Tp57577_TGAC_v2_gene8598, Tp57577_TGAC_v2_gene8641, Tp57577_TGAC_v2_gene8728,
Tp57577_TGAC_v2_gene8757, Tp57577_TGAC_v2_gene8766, Tp57577_TGAC_v2_gene8773, Tp57577_TGAC_v2_gene8884, Tp57577_TGAC_v2_gene8894, Tp57577_TGAC_v2_gene8895, Tp57577_TGAC_v2_gene8900, Tp57577_TGAC_v2_gene894, Tp57577_TGAC_v2_gene8954, Tp57577_TGAC_v2_gene8987, Tp57577_TGAC_v2_gene9011, Tp57577_TGAC_v2_gene9067, Tp57577_TGAC_v2_gene9143, Tp57577_TGAC_v2_gene9210, Tp57577_TGAC_v2_gene9238, Tp57577_TGAC_v2_gene927, Tp57577_TGAC_v2_gene9329, Tp57577_TGAC_v2_gene9331, Tp57577_TGAC_v2_gene934, Tp57577_TGAC_v2_gene935, Tp57577_TGAC_v2_gene9406, Tp57577_TGAC_v2_gene9422, Tp57577_TGAC_v2_gene948, Tp57577_TGAC_v2_gene9497, Tp57577_TGAC_v2_gene9521,
Tp57577_TGAC_v2_gene9597, Tp57577_TGAC_v2_gene9637, Tp57577_TGAC_v2_gene9707, Tp57577_TGAC_v2_gene9733, Tp57577_TGAC_v2_gene974, Tp57577_TGAC_v2_gene9841, Tp57577_TGAC_v2_gene9857, Tp57577_TGAC_v2_gene9870, Tp57577_TGAC_v2_gene9889, Tp57577_TGAC_v2_gene9919, Tp57577_TGAC_v2_gene9950

Regulon: Tp57577_TGAC_v2_gene14747 targets
